Organism: Fragaria vesca
Source: PlantRegMap (part 2 of 2)
Method: promoter scan with the factor's binding motif, no further support

Genes with the motif in their promoter, continued:
gene16192-v1.0-hybrid, gene27551-v1.0-hybrid, gene11799-v1.0-hybrid, gene12993-v1.0-hybrid, gene29557-v1.0-hybrid, gene18569-v1.0-hybrid, gene07566-v1.0-hybrid, gene07496-v1.0-hybrid, gene31487-v1.0-hybrid, gene19018-v1.0-hybrid, gene17357-v1.0-hybrid, gene33425-v1.0-hybrid, gene18222-v1.0-hybrid, gene17483-v1.0-hybrid, gene18381-v1.0-hybrid, gene12699-v1.0-hybrid, gene23169-v1.0-hybrid, gene16702-v1.0-hybrid, gene25647-v1.0-hybrid, gene25196-v1.0-hybrid, gene17988-v1.0-hybrid, gene25386-v1.0-hybrid, gene18323-v1.0-hybrid, gene19193-v1.0-hybrid, gene10663-v1.0-hybrid,
gene00700-v1.0-hybrid, gene26123-v1.0-hybrid, gene10573-v1.0-hybrid, gene32571-v1.0-hybrid, gene13576-v1.0-hybrid, gene20463-v1.0-hybrid, gene23586-v1.0-hybrid, gene01731-v1.0-hybrid, gene14782-v1.0-hybrid, gene21072-v1.0-hybrid, gene19991-v1.0-hybrid, gene18349-v1.0-hybrid, gene03296-v1.0-hybrid, gene29330-v1.0-hybrid, gene14735-v1.0-hybrid, gene11519-v1.0-hybrid, gene13056-v1.0-hybrid, gene19506-v1.0-hybrid, gene08802-v1.0-hybrid, gene17634-v1.0-hybrid, gene12705-v1.0-hybrid, gene29906-v1.0-hybrid, gene14721-v1.0-hybrid, gene04924-v1.0-hybrid, gene04428-v1.0-hybrid,
gene08098-v1.0-hybrid, gene06081-v1.0-hybrid, gene27457-v1.0-hybrid, gene20600-v1.0-hybrid, gene16059-v1.0-hybrid, gene25011-v1.0-hybrid, gene18023-v1.0-hybrid, gene11324-v1.0-hybrid, gene26276-v1.0-hybrid, gene08656-v1.0-hybrid, gene35050-v1.0-hybrid, gene34041-v1.0-hybrid, gene15375-v1.0-hybrid, gene27173-v1.0-hybrid, gene11599-v1.0-hybrid, gene10660-v1.0-hybrid, gene05513-v1.0-hybrid, gene13180-v1.0-hybrid, gene07510-v1.0-hybrid, gene29994-v1.0-hybrid, gene06784-v1.0-hybrid, gene03903-v1.0-hybrid, gene23019-v1.0-hybrid, gene28731-v1.0-hybrid, gene08048-v1.0-hybrid,
gene13376-v1.0-hybrid, gene09117-v1.0-hybrid, gene13755-v1.0-hybrid, gene05749-v1.0-hybrid, gene00323-v1.0-hybrid, gene29492-v1.0-hybrid, gene26624-v1.0-hybrid, gene26373-v1.0-hybrid, gene29819-v1.0-hybrid, gene28463-v1.0-hybrid, gene24314-v1.0-hybrid, gene26879-v1.0-hybrid, gene11862-v1.0-hybrid, gene31765-v1.0-hybrid, gene28931-v1.0-hybrid, gene16034-v1.0-hybrid, gene01018-v1.0-hybrid, gene16137-v1.0-hybrid, gene20409-v1.0-hybrid, gene26804-v1.0-hybrid, gene22859-v1.0-hybrid, gene17738-v1.0-hybrid, gene34564-v1.0-hybrid, gene26771-v1.0-hybrid, gene02539-v1.0-hybrid,
gene16351-v1.0-hybrid, gene01829-v1.0-hybrid, gene23760-v1.0-hybrid, gene24519-v1.0-hybrid, gene21632-v1.0-hybrid, gene16050-v1.0-hybrid, gene02782-v1.0-hybrid, gene26364-v1.0-hybrid, gene31891-v1.0-hybrid, gene35047-v1.0-hybrid, gene03518-v1.0-hybrid, gene04948-v1.0-hybrid, gene01843-v1.0-hybrid, gene18314-v1.0-hybrid, gene22691-v1.0-hybrid, gene23650-v1.0-hybrid, gene22247-v1.0-hybrid, gene14109-v1.0-hybrid, gene18171-v1.0-hybrid, gene16772-v1.0-hybrid, gene16258-v1.0-hybrid, gene34563-v1.0-hybrid, gene29300-v1.0-hybrid, gene24528-v1.0-hybrid, gene02365-v1.0-hybrid,
gene28991-v1.0-hybrid, gene32316-v1.0-hybrid, gene05931-v1.0-hybrid, gene28491-v1.0-hybrid, gene23363-v1.0-hybrid, gene19518-v1.0-hybrid, gene18147-v1.0-hybrid, gene22784-v1.0-hybrid, gene07885-v1.0-hybrid, gene14444-v1.0-hybrid, gene06360-v1.0-hybrid, gene10243-v1.0-hybrid, gene34751-v1.0-hybrid, gene27957-v1.0-hybrid, gene11819-v1.0-hybrid, gene23649-v1.0-hybrid, gene18301-v1.0-hybrid, gene04567-v1.0-hybrid, gene17592-v1.0-hybrid, gene11509-v1.0-hybrid, gene05845-v1.0-hybrid, gene29587-v1.0-hybrid, gene30631-v1.0-hybrid, gene14718-v1.0-hybrid, gene23810-v1.0-hybrid,
gene34910-v1.0-hybrid, gene08753-v1.0-hybrid, gene30373-v1.0-hybrid, gene10519-v1.0-hybrid, gene28041-v1.0-hybrid, gene32537-v1.0-hybrid, gene19958-v1.0-hybrid, gene19821-v1.0-hybrid, gene05358-v1.0-hybrid, gene25863-v1.0-hybrid, gene20931-v1.0-hybrid, gene22903-v1.0-hybrid, gene17214-v1.0-hybrid, gene29556-v1.0-hybrid, gene10941-v1.0-hybrid, gene28207-v1.0-hybrid, gene10342-v1.0-hybrid, gene29133-v1.0-hybrid, gene14272-v1.0-hybrid, gene06553-v1.0-hybrid, gene02544-v1.0-hybrid, gene15389-v1.0-hybrid, gene11144-v1.0-hybrid, gene26028-v1.0-hybrid, gene06570-v1.0-hybrid,
gene07044-v1.0-hybrid, gene20190-v1.0-hybrid, gene16311-v1.0-hybrid, gene29567-v1.0-hybrid, gene29095-v1.0-hybrid, gene33423-v1.0-hybrid, gene06385-v1.0-hybrid, gene01142-v1.0-hybrid, gene23604-v1.0-hybrid, gene27698-v1.0-hybrid, gene14371-v1.0-hybrid, gene10352-v1.0-hybrid, gene05640-v1.0-hybrid, gene24249-v1.0-hybrid, gene24215-v1.0-hybrid, gene30975-v1.0-hybrid, gene19919-v1.0-hybrid, gene20981-v1.0-hybrid, gene24298-v1.0-hybrid, gene27594-v1.0-hybrid, gene28094-v1.0-hybrid, gene12971-v1.0-hybrid, gene30833-v1.0-hybrid, gene28459-v1.0-hybrid, gene16454-v1.0-hybrid,
gene26936-v1.0-hybrid, gene32410-v1.0-hybrid, gene32047-v1.0-hybrid, gene16929-v1.0-hybrid, gene20729-v1.0-hybrid, gene01431-v1.0-hybrid, gene22821-v1.0-hybrid, gene31709-v1.0-hybrid, gene15018-v1.0-hybrid, gene04479-v1.0-hybrid, gene23207-v1.0-hybrid, gene13731-v1.0-hybrid, gene26983-v1.0-hybrid, gene30370-v1.0-hybrid, gene27637-v1.0-hybrid, gene07725-v1.0-hybrid, gene26343-v1.0-hybrid, gene04171-v1.0-hybrid, gene18459-v1.0-hybrid, gene28750-v1.0-hybrid, gene05909-v1.0-hybrid, gene00543-v1.0-hybrid, gene25633-v1.0-hybrid, gene11959-v1.0-hybrid, gene03054-v1.0-hybrid,
gene18255-v1.0-hybrid, gene05714-v1.0-hybrid, gene17799-v1.0-hybrid, gene31617-v1.0-hybrid, gene28652-v1.0-hybrid, gene13831-v1.0-hybrid, gene00634-v1.0-hybrid, gene16897-v1.0-hybrid, gene13988-v1.0-hybrid, gene20957-v1.0-hybrid, gene18037-v1.0-hybrid, gene20822-v1.0-hybrid, gene11543-v1.0-hybrid, gene25858-v1.0-hybrid, gene27082-v1.0-hybrid, gene21060-v1.0-hybrid, gene01196-v1.0-hybrid, gene32152-v1.0-hybrid, gene13282-v1.0-hybrid, gene25136-v1.0-hybrid, gene17347-v1.0-hybrid, gene07088-v1.0-hybrid, gene08374-v1.0-hybrid, gene17174-v1.0-hybrid, gene29268-v1.0-hybrid,
gene08153-v1.0-hybrid, gene27609-v1.0-hybrid, gene15616-v1.0-hybrid, gene05318-v1.0-hybrid, gene13363-v1.0-hybrid, gene04320-v1.0-hybrid, gene09360-v1.0-hybrid, gene31852-v1.0-hybrid, gene16922-v1.0-hybrid, gene00455-v1.0-hybrid, gene09702-v1.0-hybrid, gene29985-v1.0-hybrid, gene16525-v1.0-hybrid, gene31510-v1.0-hybrid, gene29807-v1.0-hybrid, gene12222-v1.0-hybrid, gene25262-v1.0-hybrid, gene04949-v1.0-hybrid, gene10567-v1.0-hybrid, gene30581-v1.0-hybrid, gene20881-v1.0-hybrid, gene21057-v1.0-hybrid, gene03122-v1.0-hybrid, gene15022-v1.0-hybrid, gene01194-v1.0-hybrid,
gene25079-v1.0-hybrid, gene34670-v1.0-hybrid, gene26812-v1.0-hybrid, gene16500-v1.0-hybrid, gene30503-v1.0-hybrid, gene00732-v1.0-hybrid, gene28751-v1.0-hybrid, gene05826-v1.0-hybrid, gene07634-v1.0-hybrid, gene28550-v1.0-hybrid, gene31634-v1.0-hybrid, gene22412-v1.0-hybrid, gene18388-v1.0-hybrid, gene02122-v1.0-hybrid, gene25023-v1.0-hybrid, gene17427-v1.0-hybrid, gene06078-v1.0-hybrid, gene27233-v1.0-hybrid, gene22955-v1.0-hybrid, gene18887-v1.0-hybrid, gene06713-v1.0-hybrid, gene24559-v1.0-hybrid, gene23759-v1.0-hybrid, gene16230-v1.0-hybrid, gene05006-v1.0-hybrid,
gene28696-v1.0-hybrid, gene17748-v1.0-hybrid, gene10410-v1.0-hybrid, gene27416-v1.0-hybrid, gene10344-v1.0-hybrid, gene01692-v1.0-hybrid, gene04794-v1.0-hybrid, gene27520-v1.0-hybrid, gene11431-v1.0-hybrid, gene27225-v1.0-hybrid, gene20736-v1.0-hybrid, gene08514-v1.0-hybrid, gene30981-v1.0-hybrid, gene28375-v1.0-hybrid, gene23578-v1.0-hybrid, gene17863-v1.0-hybrid, gene34830-v1.0-hybrid, gene11963-v1.0-hybrid, gene12625-v1.0-hybrid, gene23398-v1.0-hybrid, gene14908-v1.0-hybrid, gene31190-v1.0-hybrid, gene20528-v1.0-hybrid, gene31995-v1.0-hybrid, gene16494-v1.0-hybrid,
gene08934-v1.0-hybrid, gene06484-v1.0-hybrid, gene05019-v1.0-hybrid, gene19666-v1.0-hybrid, gene15823-v1.0-hybrid, gene30404-v1.0-hybrid, gene21346-v1.0-hybrid, gene14825-v1.0-hybrid, gene20777-v1.0-hybrid, gene16695-v1.0-hybrid, gene27209-v1.0-hybrid, gene23415-v1.0-hybrid, gene03935-v1.0-hybrid, gene23120-v1.0-hybrid, gene13350-v1.0-hybrid, gene14722-v1.0-hybrid, gene14930-v1.0-hybrid, gene24476-v1.0-hybrid, gene04390-v1.0-hybrid, gene05832-v1.0-hybrid, gene24145-v1.0-hybrid, gene24243-v1.0-hybrid, gene17501-v1.0-hybrid, gene14739-v1.0-hybrid, gene31332-v1.0-hybrid,
gene10733-v1.0-hybrid, gene09614-v1.0-hybrid, gene27150-v1.0-hybrid, gene02329-v1.0-hybrid, gene03591-v1.0-hybrid, gene13586-v1.0-hybrid, gene09537-v1.0-hybrid, gene23618-v1.0-hybrid, gene16845-v1.0-hybrid, gene03744-v1.0-hybrid, gene04305-v1.0-hybrid, gene32356-v1.0-hybrid, gene25778-v1.0-hybrid, gene26730-v1.0-hybrid, gene14312-v1.0-hybrid, gene28670-v1.0-hybrid, gene15873-v1.0-hybrid, gene16045-v1.0-hybrid, gene28368-v1.0-hybrid, gene18143-v1.0-hybrid, gene08794-v1.0-hybrid, gene24917-v1.0-hybrid, gene26866-v1.0-hybrid, gene27653-v1.0-hybrid, gene15269-v1.0-hybrid,
gene19888-v1.0-hybrid, gene17739-v1.0-hybrid, gene04788-v1.0-hybrid, gene04945-v1.0-hybrid, gene08418-v1.0-hybrid, gene29931-v1.0-hybrid, gene10129-v1.0-hybrid, gene13659-v1.0-hybrid, gene32302-v1.0-hybrid, gene00789-v1.0-hybrid, gene25880-v1.0-hybrid, gene10616-v1.0-hybrid, gene23653-v1.0-hybrid, gene12771-v1.0-hybrid, gene00990-v1.0-hybrid, gene00857-v1.0-hybrid, gene34595-v1.0-hybrid, gene31226-v1.0-hybrid, gene06136-v1.0-hybrid, gene18855-v1.0-hybrid, gene12588-v1.0-hybrid, gene24146-v1.0-hybrid, gene00321-v1.0-hybrid, gene19384-v1.0-hybrid, gene03060-v1.0-hybrid,
gene25514-v1.0-hybrid, gene08126-v1.0-hybrid, gene21121-v1.0-hybrid, gene24288-v1.0-hybrid, gene23740-v1.0-hybrid, gene16851-v1.0-hybrid, gene07052-v1.0-hybrid, gene18312-v1.0-hybrid, gene22340-v1.0-hybrid, gene11415-v1.0-hybrid, gene29077-v1.0-hybrid, gene19869-v1.0-hybrid, gene00740-v1.0-hybrid, gene00848-v1.0-hybrid, gene23623-v1.0-hybrid, gene22266-v1.0-hybrid, gene21203-v1.0-hybrid, gene24469-v1.0-hybrid, gene06752-v1.0-hybrid, gene26485-v1.0-hybrid, gene00628-v1.0-hybrid, gene23788-v1.0-hybrid, gene01115-v1.0-hybrid, gene03061-v1.0-hybrid, gene12694-v1.0-hybrid,
gene32638-v1.0-hybrid, gene01941-v1.0-hybrid, gene09731-v1.0-hybrid, gene18212-v1.0-hybrid, gene34083-v1.0-hybrid, gene20556-v1.0-hybrid, gene30372-v1.0-hybrid, gene09994-v1.0-hybrid, gene14415-v1.0-hybrid, gene28183-v1.0-hybrid, gene28661-v1.0-hybrid, gene16526-v1.0-hybrid, gene17206-v1.0-hybrid, gene13174-v1.0-hybrid, gene21437-v1.0-hybrid, gene34944-v1.0-hybrid, gene30924-v1.0-hybrid, gene02230-v1.0-hybrid, gene05128-v1.0-hybrid, gene17158-v1.0-hybrid, gene22759-v1.0-hybrid, gene01171-v1.0-hybrid, gene04443-v1.0-hybrid, gene23367-v1.0-hybrid, gene13249-v1.0-hybrid,
gene21386-v1.0-hybrid, gene20048-v1.0-hybrid, gene17164-v1.0-hybrid, gene27674-v1.0-hybrid, gene01061-v1.0-hybrid, gene26085-v1.0-hybrid, gene19505-v1.0-hybrid, gene23797-v1.0-hybrid, gene09714-v1.0-hybrid, gene30663-v1.0-hybrid, gene05304-v1.0-hybrid, gene26034-v1.0-hybrid, gene14707-v1.0-hybrid, gene30190-v1.0-hybrid, gene03745-v1.0-hybrid, gene11767-v1.0-hybrid, gene24738-v1.0-hybrid, gene19776-v1.0-hybrid, gene13346-v1.0-hybrid, gene26780-v1.0-hybrid, gene12638-v1.0-hybrid, gene21444-v1.0-hybrid, gene25690-v1.0-hybrid, gene23219-v1.0-hybrid, gene18107-v1.0-hybrid,
gene00791-v1.0-hybrid, gene17905-v1.0-hybrid, gene01875-v1.0-hybrid, gene27014-v1.0-hybrid, gene02537-v1.0-hybrid, gene01691-v1.0-hybrid, gene20844-v1.0-hybrid, gene15833-v1.0-hybrid, gene10222-v1.0-hybrid, gene23847-v1.0-hybrid, gene03667-v1.0-hybrid, gene20960-v1.0-hybrid, gene25907-v1.0-hybrid, gene28470-v1.0-hybrid, gene07389-v1.0-hybrid, gene25762-v1.0-hybrid, gene18854-v1.0-hybrid, gene00524-v1.0-hybrid, gene05618-v1.0-hybrid, gene16004-v1.0-hybrid, gene16786-v1.0-hybrid, gene13800-v1.0-hybrid, gene20006-v1.0-hybrid, gene17527-v1.0-hybrid, gene15281-v1.0-hybrid,
gene05339-v1.0-hybrid, gene11214-v1.0-hybrid, gene07334-v1.0-hybrid, gene11248-v1.0-hybrid, gene11075-v1.0-hybrid, gene06474-v1.0-hybrid, gene25463-v1.0-hybrid, gene29094-v1.0-hybrid, gene06065-v1.0-hybrid, gene27738-v1.0-hybrid, gene30099-v1.0-hybrid, gene13898-v1.0-hybrid, gene03056-v1.0-hybrid, gene04992-v1.0-hybrid, gene16362-v1.0-hybrid, gene25019-v1.0-hybrid, gene16340-v1.0-hybrid, gene05376-v1.0-hybrid, gene16681-v1.0-hybrid, gene30893-v1.0-hybrid, gene34428-v1.0-hybrid, gene08611-v1.0-hybrid, gene34163-v1.0-hybrid, gene31978-v1.0-hybrid, gene18802-v1.0-hybrid,
gene24521-v1.0-hybrid, gene30694-v1.0-hybrid, gene29867-v1.0-hybrid, gene18191-v1.0-hybrid, gene14736-v1.0-hybrid, gene04894-v1.0-hybrid, gene16968-v1.0-hybrid, gene05064-v1.0-hybrid, gene23138-v1.0-hybrid, gene11752-v1.0-hybrid, gene20120-v1.0-hybrid, gene01201-v1.0-hybrid, gene24830-v1.0-hybrid, gene23915-v1.0-hybrid, gene15169-v1.0-hybrid, gene13595-v1.0-hybrid, gene11266-v1.0-hybrid, gene23261-v1.0-hybrid, gene30167-v1.0-hybrid, gene05423-v1.0-hybrid, gene09664-v1.0-hybrid, gene03268-v1.0-hybrid, gene05137-v1.0-hybrid, gene04284-v1.0-hybrid, gene18155-v1.0-hybrid,
gene06653-v1.0-hybrid, gene14857-v1.0-hybrid, gene17992-v1.0-hybrid, gene19141-v1.0-hybrid, gene14248-v1.0-hybrid, gene19670-v1.0-hybrid, gene00484-v1.0-hybrid, gene09944-v1.0-hybrid, gene00747-v1.0-hybrid, gene00196-v1.0-hybrid, gene21252-v1.0-hybrid, gene22029-v1.0-hybrid, gene17162-v1.0-hybrid, gene04426-v1.0-hybrid, gene18102-v1.0-hybrid, gene18320-v1.0-hybrid, gene22750-v1.0-hybrid, gene20536-v1.0-hybrid, gene29862-v1.0-hybrid, gene35081-v1.0-hybrid, gene18243-v1.0-hybrid, gene02377-v1.0-hybrid, gene10869-v1.0-hybrid, gene02427-v1.0-hybrid, gene09029-v1.0-hybrid,
gene24787-v1.0-hybrid, gene10929-v1.0-hybrid, gene22066-v1.0-hybrid, gene24702-v1.0-hybrid, gene22786-v1.0-hybrid, gene22669-v1.0-hybrid, gene08452-v1.0-hybrid, gene18418-v1.0-hybrid, gene34044-v1.0-hybrid, gene27081-v1.0-hybrid, gene15846-v1.0-hybrid, gene21284-v1.0-hybrid, gene32202-v1.0-hybrid, gene32546-v1.0-hybrid, gene23656-v1.0-hybrid, gene28084-v1.0-hybrid, gene15219-v1.0-hybrid, gene13969-v1.0-hybrid, gene01860-v1.0-hybrid, gene21916-v1.0-hybrid, gene08555-v1.0-hybrid, gene15726-v1.0-hybrid, gene23446-v1.0-hybrid, gene30455-v1.0-hybrid, gene09651-v1.0-hybrid,
gene06297-v1.0-hybrid, gene23291-v1.0-hybrid, gene19938-v1.0-hybrid, gene34641-v1.0-hybrid, gene00878-v1.0-hybrid, gene15458-v1.0-hybrid, gene06552-v1.0-hybrid, gene23125-v1.0-hybrid, gene04795-v1.0-hybrid, gene24800-v1.0-hybrid, gene18731-v1.0-hybrid, gene31567-v1.0-hybrid, gene12416-v1.0-hybrid, gene15536-v1.0-hybrid, gene29507-v1.0-hybrid, gene21054-v1.0-hybrid, gene26301-v1.0-hybrid, gene14319-v1.0-hybrid, gene12515-v1.0-hybrid, gene21558-v1.0-hybrid, gene17692-v1.0-hybrid, gene02386-v1.0-hybrid, gene18154-v1.0-hybrid, gene06384-v1.0-hybrid, gene09516-v1.0-hybrid,
gene03253-v1.0-hybrid, gene28660-v1.0-hybrid, gene22747-v1.0-hybrid, gene16631-v1.0-hybrid, gene08375-v1.0-hybrid, gene27755-v1.0-hybrid, gene10738-v1.0-hybrid, gene34117-v1.0-hybrid, gene26732-v1.0-hybrid, gene24580-v1.0-hybrid, gene31741-v1.0-hybrid, gene05611-v1.0-hybrid, gene17991-v1.0-hybrid, gene10572-v1.0-hybrid, gene03636-v1.0-hybrid, gene09394-v1.0-hybrid, gene26147-v1.0-hybrid, gene20274-v1.0-hybrid, gene22004-v1.0-hybrid, gene29142-v1.0-hybrid, gene04407-v1.0-hybrid, gene05785-v1.0-hybrid, gene24211-v1.0-hybrid, gene03237-v1.0-hybrid, gene01874-v1.0-hybrid,
gene31804-v1.0-hybrid, gene10611-v1.0-hybrid, gene12676-v1.0-hybrid, gene32625-v1.0-hybrid, gene26872-v1.0-hybrid, gene00629-v1.0-hybrid, gene22513-v1.0-hybrid, gene08332-v1.0-hybrid, gene04789-v1.0-hybrid, gene32388-v1.0-hybrid, gene01556-v1.0-hybrid, gene24829-v1.0-hybrid, gene34558-v1.0-hybrid, gene11288-v1.0-hybrid, gene12243-v1.0-hybrid, gene20540-v1.0-hybrid, gene20022-v1.0-hybrid, gene23389-v1.0-hybrid, gene22843-v1.0-hybrid, gene05529-v1.0-hybrid, gene27710-v1.0-hybrid, gene32126-v1.0-hybrid, gene11764-v1.0-hybrid, gene05905-v1.0-hybrid, gene24744-v1.0-hybrid,
gene21221-v1.0-hybrid, gene00226-v1.0-hybrid, gene11737-v1.0-hybrid, gene08674-v1.0-hybrid, gene29151-v1.0-hybrid, gene30877-v1.0-hybrid, gene28718-v1.0-hybrid, gene10160-v1.0-hybrid

Regulon: gene29961-v1.0-hybrid targets
